One subsystem of AGORA2 Mageeibacillus indolicus 0009 5, a genome-scale metabolic model of Mageeibacillus indolicus 0009 5, version 2.01: 4 reactions and 3 genes.
Reactions are grouped by the subsystem they have in other AGORA2 strains.

reaction | equation | compartment | EC | gene rule | PMID
Adenine Phosphoribosyltransferase | Adenine + 5-Phospho-alpha-D-ribose 1-diphosphate -> AMP + Diphosphate | cytoplasm | 2.4.2.7, 2.4.2.8 | HMPREF1632_RS03165 | -
Guanine Phosphoribosyltransferase | Guanine + 5-Phospho-alpha-D-ribose 1-diphosphate -> GMP + Diphosphate | cytoplasm | 2.4.2.22, 2.4.2.7, 2.4.2.8 | HMPREF1632_RS01815 | -
Hypoxanthine Phosphoribosyltransferase (Hypoxanthine) | Hypoxanthine + 5-Phospho-alpha-D-ribose 1-diphosphate -> IMP + Diphosphate | cytoplasm | 2.4.2.8 | HMPREF1632_RS01815 | -
uracil phosphoribosyltransferase | 5-Phospho-alpha-D-ribose 1-diphosphate + uracil -> Diphosphate + UMP | cytoplasm | 2.4.2.9 | HMPREF1632_RS02740 | -

Genes: HMPREF1632_RS03165, HMPREF1632_RS01815, HMPREF1632_RS02740

Subsystem: Nucleotide salvage pathway